Organism: Pyrus ussuriensis x Pyrus communis. Proteins placed by automatic annotation (unreviewed entries).

Sub-pathway: N(2)-acetyl-L-ornithine from L-glutamate
Step 1 of 4: amino-acid N-acetyltransferase (EC 2.3.1.1). Genes: D8674_013584 (A0A5N5GQ48), D8674_020207 (A0A5N5HF09)
  L-glutamate + acetyl-CoA = N-acetyl-L-glutamate + CoA + H(+) [RHEA:24292]
Step 1 of 4: amino-acid N-acetyltransferase (EC 2.3.1.1); glutamate N-acetyltransferase (EC 2.3.1.35). Genes: D8674_024377 (A0A5N5H2R3), D8674_024375 (A0A5N5H6G8), D8674_008224 (A0A5N5HS65)
  L-glutamate + acetyl-CoA = N-acetyl-L-glutamate + CoA + H(+) [RHEA:24292]
  N(2)-acetyl-L-ornithine + L-glutamate = N-acetyl-L-glutamate + L-ornithine [RHEA:15349]
Step 3 of 4: N-acetyl-gamma-glutamyl-phosphate reductase (EC 1.2.1.38). Genes: D8674_003918 (A0A5N5FJ24), D8674_003972 (A0A5N5FJ54), D8674_038196 (A0A5N5I3K8), D8674_026300 (A0A5N5I6J5)
  N-acetyl-L-glutamate 5-semialdehyde + phosphate + NADP(+) = N-acetyl-L-glutamyl 5-phosphate + NADPH + H(+) [RHEA:21588]
Step 4 of 4: acetylornithine transaminase (EC 2.6.1.11). Genes: D8674_002921 (A0A5N5FFM8)
  N(2)-acetyl-L-ornithine + 2-oxoglutarate = N-acetyl-L-glutamate 5-semialdehyde + L-glutamate [RHEA:18049]

Not placed at a step:
Other members. Genes: D8674_012312 (A0A5N5GEK2), D8674_029422 (A0A5N5HZ00), D8674_029421 (A0A5N5ICM9)

Pathway: L-arginine biosynthesis (amino-acid biosynthesis) in Pyrus ussuriensis x Pyrus communis.
